Lipoic acid metabolism - Streptomyces cyaneofuscatus
KEGG pathway scye00785
Organism: Streptomyces cyaneofuscatus (Prokaryotes > Bacteria > Actinomycetota > Streptomyces)
Genes are placed on KEGG's reference pathway by orthology. The organism may not use every step.
Class: Metabolism > Metabolism of cofactors and vitamins

## Pyruvate oxidation, pyruvate => acetyl-CoA (module M00307, complete in this genome)
(1) Pyruvate + Thiamin diphosphate => 2-(alpha-Hydroxyethyl)thiamine diphosphate. Pyruvate + Thiamin diphosphate <=> 2-(alpha-Hydroxyethyl)thiamine diphosphate + CO2 (R00014, EC 1.2.4.1). Catalysed by pyruvate dehydrogenase E1 component: aceE (R2B67_26645), aceE (R2B67_27615).
(2) 2-(alpha-Hydroxyethyl)thiamine diphosphate + Enzyme N6-(lipoyl)lysine <=> [Dihydrolipoyllysine-residue acetyltransferase] S-acetyldihydrolipoyllysine + Thiamin diphosphate (R03270, EC 1.2.4.1). Catalysed by pyruvate dehydrogenase E1 component: aceE.
(3) [Dihydrolipoyllysine-residue acetyltransferase] S-acetyldihydrolipoyllysine => Acetyl-CoA + Enzyme N6-(dihydrolipoyl)lysine. Acetyl-CoA + Enzyme N6-(dihydrolipoyl)lysine <=> CoA + [Dihydrolipoyllysine-residue acetyltransferase] S-acetyldihydrolipoyllysine (R02569, EC 2.3.1.12). Catalysed by pyruvate dehydrogenase E2 component (dihydrolipoyllysine-residue acetyltransferase): sucB (R2B67_27625).
* Alternative to steps 1-3: Pyruvate => Acetyl-CoA. Pyruvate + CoA + NAD+ <=> Acetyl-CoA + CO2 + NADH + H+ (R00209, EC 1.2.1.104). Catalysed by pyruvate dehydrogenase E1 component: aceE; dihydrolipoyl dehydrogenase: lpdA (R2B67_27630); pyruvate dehydrogenase E2 component (dihydrolipoyllysine-residue acetyltransferase): sucB.
(4) Enzyme N6-(dihydrolipoyl)lysine <=> Enzyme N6-(lipoyl)lysine. Enzyme N6-(dihydrolipoyl)lysine + NAD+ <=> Enzyme N6-(lipoyl)lysine + NADH + H+ (R07618, EC 1.8.1.4). Catalysed by dihydrolipoyl dehydrogenase: lpdA.

## Lipoic acid biosynthesis, plants and bacteria, octanoyl-ACP => dihydrolipoyl-E2/H (module M00881, complete in this genome)
(1) Octanoyl-[acp] => [Lipoyl-carrier protein E2]-N6-octanoyl-L-lysine. Octanoyl-[acp] + Lipoyl-carrier protein E2 <=> [Lipoyl-carrier protein E2]-N6-octanoyl-L-lysine + Acyl-carrier protein (R12427, EC 2.3.1.181). Catalysed by lipoyl(octanoyl) transferase: lipB (R2B67_27580).
(2) [Lipoyl-carrier protein E2]-N6-octanoyl-L-lysine => Enzyme N6-(dihydrolipoyl)lysine. [Lipoyl-carrier protein E2]-N6-octanoyl-L-lysine + [Fe-S] cluster scaffold protein carrying a [4Fe-4S]2+ cluster + 2 S-Adenosyl-L-methionine + 2 Reduced [2Fe-2S] ferredoxin + 8 H+ <=> Enzyme N6-(dihydrolipoyl)lysine + [Fe-S] cluster scaffold protein + 2 Hydrogen sulfide + 4 Fe2+ + 2 L-Methionine + 2 5'-Deoxyadenosine + 2 Oxidized [2Fe-2S] ferredoxin (R12423, EC 2.8.1.8). Catalysed by lipoyl synthase: lipA (R2B67_27575).
(3) From the substrate of step 1: Octanoyl-[acp] => [Glycine cleavage system H]-N6-octanoyl-L-lysine. Octanoyl-[acp] + Glycine cleavage system H <=> [Glycine cleavage system H]-N6-octanoyl-L-lysine + Acyl-carrier protein (R12428, EC 2.3.1.181). Catalysed by lipoyl(octanoyl) transferase: lipB.
(4) [Glycine cleavage system H]-N6-octanoyl-L-lysine => Dihydrolipoylprotein. [Glycine cleavage system H]-N6-octanoyl-L-lysine + [Fe-S] cluster scaffold protein carrying a [4Fe-4S]2+ cluster + 2 S-Adenosyl-L-methionine + 2 Reduced [2Fe-2S] ferredoxin + 8 H+ <=> Dihydrolipoylprotein + [Fe-S] cluster scaffold protein + 2 Hydrogen sulfide + 4 Fe2+ + 2 L-Methionine + 2 5'-Deoxyadenosine + 2 Oxidized [2Fe-2S] ferredoxin (R12424, EC 2.8.1.8). Catalysed by lipoyl synthase: lipA.

## Glycine cleavage system (module M00621, complete in this genome)
(1) Glycine + Lipoylprotein <=> [Protein]-S8-aminomethyldihydrolipoyllysine + CO2 (R03425, EC 1.4.4.2). Catalysed by glycine cleavage system P protein (glycine dehydrogenase): gcvP (R2B67_31810).
(2) [Protein]-S8-aminomethyldihydrolipoyllysine + Tetrahydrofolate <=> Dihydrolipoylprotein + 5,10-Methylenetetrahydrofolate + Ammonia (R04125, EC 2.1.2.10). Catalysed by glycine cleavage system T protein (aminomethyltransferase): gcvT (R2B67_09045).
(3) Dihydrolipoylprotein <=> Lipoylprotein. Dihydrolipoylprotein + NAD+ <=> Lipoylprotein + NADH + H+ (R03815, EC 1.8.1.4). Catalysed by dihydrolipoyl dehydrogenase: lpdA.
(4) From the substrate of step 2: Glycine + Tetrahydrofolate => Ammonia + 5,10-Methylenetetrahydrofolate. Glycine + Tetrahydrofolate + NAD+ <=> 5,10-Methylenetetrahydrofolate + Ammonia + CO2 + NADH + H+ (R01221, EC 1.4.1.27). Catalysed by glycine cleavage system P protein (glycine dehydrogenase): gcvP; dihydrolipoyl dehydrogenase: lpdA; glycine cleavage system T protein (aminomethyltransferase): gcvT; glycine cleavage system H protein: gcvH (R2B67_09050).

## Further reactions
* Links Enzyme N6-(dihydrolipoyl)lysine + 2-Methylpropanoyl-CoA and [Dihydrolipoyllysine-residue (2-methylpropanoyl)transferase] S-(2-methylpropanoyl)dihydrolipoyllysine. 2-Methylpropanoyl-CoA + Enzyme N6-(dihydrolipoyl)lysine <=> CoA + [Dihydrolipoyllysine-residue (2-methylpropanoyl)transferase] S-(2-methylpropanoyl)dihydrolipoyllysine (R02662, EC 2.3.1.168). Catalysed by 2-oxoisovalerate dehydrogenase E2 component (dihydrolipoyl transacylase): R2B67_18255, R2B67_18340.
* Links Enzyme N6-(dihydrolipoyl)lysine + (S)-2-Methylbutanoyl-CoA and [Dihydrolipoyllysine-residue (2-methylpropanoyl)transferase] S-(2-methylbutanoyl)dihydrolipoyllysine. (S)-2-Methylbutanoyl-CoA + Enzyme N6-(dihydrolipoyl)lysine <=> CoA + [Dihydrolipoyllysine-residue (2-methylpropanoyl)transferase] S-(2-methylbutanoyl)dihydrolipoyllysine (R03174, EC 2.3.1.168). Catalysed by 2-oxoisovalerate dehydrogenase E2 component (dihydrolipoyl transacylase): R2B67_18255, R2B67_18340.
* Links Enzyme N6-(dihydrolipoyl)lysine + 3-Methylbutanoyl-CoA and [Dihydrolipoyllysine-residue (2-methylpropanoyl)transferase] S-(3-methylbutanoyl)dihydrolipoyllysine. 3-Methylbutanoyl-CoA + Enzyme N6-(dihydrolipoyl)lysine <=> CoA + [Dihydrolipoyllysine-residue (2-methylpropanoyl)transferase] S-(3-methylbutanoyl)dihydrolipoyllysine (R04097, EC 2.3.1.168). Catalysed by 2-oxoisovalerate dehydrogenase E2 component (dihydrolipoyl transacylase): R2B67_18255, R2B67_18340.
* 2-Oxoglutarate + Thiamin diphosphate => 3-Carboxy-1-hydroxypropyl-ThPP. 2-Oxoglutarate + Thiamin diphosphate <=> 3-Carboxy-1-hydroxypropyl-ThPP + CO2 (R00621, EC 1.2.4.2). Catalysed by multifunctional 2-oxoglutarate metabolism enzyme: R2B67_10100.
* 3-Carboxy-1-hydroxypropyl-ThPP + Enzyme N6-(lipoyl)lysine <=> [Dihydrolipoyllysine-residue succinyltransferase] S-succinyldihydrolipoyllysine + Thiamin diphosphate (R03316, EC 1.2.4.2). Catalysed by multifunctional 2-oxoglutarate metabolism enzyme: R2B67_10100.
* Links Thiamin diphosphate + 3-Methyl-2-oxobutanoic acid and 2-Methyl-1-hydroxypropyl-ThPP. 3-Methyl-2-oxobutanoic acid + Thiamin diphosphate <=> 2-Methyl-1-hydroxypropyl-ThPP + CO2 (R07599, EC 1.2.4.4). Catalysed by 2-oxoisovalerate dehydrogenase E1 component subunit alpha: pdhA (R2B67_18245), pdhA (R2B67_18330); 2-oxoisovalerate dehydrogenase E1 component subunit beta: R2B67_18250, R2B67_18335.
* Links 2-Methyl-1-hydroxypropyl-ThPP + Enzyme N6-(lipoyl)lysine and Thiamin diphosphate + [Dihydrolipoyllysine-residue (2-methylpropanoyl)transferase] S-(2-methylpropanoyl)dihydrolipoyllysine. 2-Methyl-1-hydroxypropyl-ThPP + Enzyme N6-(lipoyl)lysine <=> [Dihydrolipoyllysine-residue (2-methylpropanoyl)transferase] S-(2-methylpropanoyl)dihydrolipoyllysine + Thiamin diphosphate (R07600, EC 1.2.4.4). Catalysed by 2-oxoisovalerate dehydrogenase E1 component subunit alpha: pdhA; 2-oxoisovalerate dehydrogenase E1 component subunit beta: R2B67_18250, R2B67_18335.
* Links Thiamin diphosphate + 4-Methyl-2-oxopentanoate and 3-Methyl-1-hydroxybutyl-ThPP. 4-Methyl-2-oxopentanoate + Thiamin diphosphate <=> 3-Methyl-1-hydroxybutyl-ThPP + CO2 (R07601, EC 1.2.4.4). Catalysed by 2-oxoisovalerate dehydrogenase E1 component subunit alpha: pdhA; 2-oxoisovalerate dehydrogenase E1 component subunit beta: R2B67_18250, R2B67_18335.
* Links 3-Methyl-1-hydroxybutyl-ThPP + Enzyme N6-(lipoyl)lysine and Thiamin diphosphate + [Dihydrolipoyllysine-residue (2-methylpropanoyl)transferase] S-(3-methylbutanoyl)dihydrolipoyllysine. 3-Methyl-1-hydroxybutyl-ThPP + Enzyme N6-(lipoyl)lysine <=> [Dihydrolipoyllysine-residue (2-methylpropanoyl)transferase] S-(3-methylbutanoyl)dihydrolipoyllysine + Thiamin diphosphate (R07602, EC 1.2.4.4). Catalysed by 2-oxoisovalerate dehydrogenase E1 component subunit alpha: pdhA; 2-oxoisovalerate dehydrogenase E1 component subunit beta: R2B67_18250, R2B67_18335.
* Links Thiamin diphosphate + (S)-3-Methyl-2-oxopentanoic acid and 2-Methyl-1-hydroxybutyl-ThPP. (S)-3-Methyl-2-oxopentanoic acid + Thiamin diphosphate <=> 2-Methyl-1-hydroxybutyl-ThPP + CO2 (R07603, EC 1.2.4.4). Catalysed by 2-oxoisovalerate dehydrogenase E1 component subunit alpha: pdhA; 2-oxoisovalerate dehydrogenase E1 component subunit beta: R2B67_18250, R2B67_18335.
* Links 2-Methyl-1-hydroxybutyl-ThPP + Enzyme N6-(lipoyl)lysine and Thiamin diphosphate + [Dihydrolipoyllysine-residue (2-methylpropanoyl)transferase] S-(2-methylbutanoyl)dihydrolipoyllysine. 2-Methyl-1-hydroxybutyl-ThPP + Enzyme N6-(lipoyl)lysine <=> [Dihydrolipoyllysine-residue (2-methylpropanoyl)transferase] S-(2-methylbutanoyl)dihydrolipoyllysine + Thiamin diphosphate (R07604, EC 1.2.4.4). Catalysed by 2-oxoisovalerate dehydrogenase E1 component subunit alpha: pdhA; 2-oxoisovalerate dehydrogenase E1 component subunit beta: R2B67_18250, R2B67_18335.
* [Dihydrolipoyllysine-residue succinyltransferase] S-succinyldihydrolipoyllysine => Succinyl-CoA + Enzyme N6-(dihydrolipoyl)lysine. Succinyl-CoA + Enzyme N6-(dihydrolipoyl)lysine <=> CoA + [Dihydrolipoyllysine-residue succinyltransferase] S-succinyldihydrolipoyllysine (R02570, EC 2.3.1.61). Catalysed by multifunctional 2-oxoglutarate metabolism enzyme: R2B67_10100.
* (R)-Lipoate => Lipoyl-AMP. ATP + (R)-Lipoate <=> Diphosphate + Lipoyl-AMP (R07770, EC 6.3.1.20). Catalysed by lipoate---protein ligase: R2B67_04750.
* Octanoic acid => [Lipoyl-carrier protein E2]-N6-octanoyl-L-lysine. ATP + Octanoic acid + Lipoyl-carrier protein E2 <=> [Lipoyl-carrier protein E2]-N6-octanoyl-L-lysine + AMP + Diphosphate (R12429, EC 6.3.1.20). Catalysed by lipoate---protein ligase: R2B67_04750.
* (R)-Lipoate => Lipoylprotein. ATP + (R)-Lipoate + Glycine cleavage system H <=> Lipoylprotein + AMP + Diphosphate (R12433, EC 6.3.1.20). Catalysed by lipoate---protein ligase: R2B67_04750.
* Dihydrolipoate => Dihydrolipoyl-AMP. ATP + Dihydrolipoate <=> Dihydrolipoyl-AMP + Diphosphate (R12434). Catalysed by lipoate---protein ligase: R2B67_04750.
* (R)-Lipoate => Enzyme N6-(lipoyl)lysine. ATP + (R)-Lipoate + Lipoyl-carrier protein E2 <=> Enzyme N6-(lipoyl)lysine + AMP + Diphosphate (R12449, EC 6.3.1.20). Catalysed by lipoate---protein ligase: R2B67_04750.

## Modules complete in this genome
* Glycine cleavage system (M00621)
* Pyruvate oxidation, pyruvate => acetyl-CoA (M00307)
* Lipoic acid biosynthesis, plants and bacteria, octanoyl-ACP => dihydrolipoyl-E2/H (M00881)
